Exopolysaccharide biosynthesis - Flavobacterium arcticum
KEGG pathway fat00543
Organism: Flavobacterium arcticum (Prokaryotes > Bacteria > Bacteroidota > Flavobacterium)
Genes are placed on KEGG's reference pathway by orthology. The organism may not use every step.
Class: Metabolism > Glycan biosynthesis and metabolism

Genes
DVK85_02470: hypothetical protein [K16710]
DVK85_02200: MBOAT family protein [K19294]
DVK85_02520: hypothetical protein [K00640; EC 2.3.1.30]
